Organism: Phalacrocorax carbo. Proteins placed by automatic annotation (unreviewed entries).

Sub-pathway: UDP-alpha-D-glucuronate from UDP-alpha-D-glucose
Step 1 of 1: UDP-glucose 6-dehydrogenase (EC 1.1.1.22). Genes: N336_09125 (A0A093R3J4)
  UDP-alpha-D-glucose + 2 NAD(+) + H2O = UDP-alpha-D-glucuronate + 2 NADH + 3 H(+) [RHEA:23596]

Pathway: UDP-alpha-D-glucuronate biosynthesis (nucleotide-sugar biosynthesis) in Phalacrocorax carbo.
